L-methionine salvage cycle I (bacteria and plants)

Organism: Sphagnum fallax
Source: SfallaxCyc enzyme list, placed on PMN pathways by enzyme name (computationally predicted pathway/genome database)

Reaction steps:
[S-adenosyl-L-methionine biosynthesis]
1. ATP + L-methionine + H2O => S-adenosyl-L-methionine + phosphate + diphosphate (EC 2.5.1.6; S-ADENMETSYN-RXN)
   enzyme: methionine adenosyltransferase, encoded by Sphfalx05G130800, Sphfalx06G109000, Sphfalx01G154000, Sphfalx08G073900, Sphfalx12G081700, Sphfalx05G074800
[spermidine biosynthesis I]
2. S-adenosyl-L-methionine + H+ => S-adenosyl 3-(methylsulfanyl)propylamine + CO2 (EC 4.1.1.50; SAMDECARB-RXN)
   enzyme: S-adenosylmethionine decarboxylase, encoded by Sphfalx18G038600, Sphfalx18G038800
3. putrescine + S-adenosyl 3-(methylsulfanyl)propylamine => H+ + spermidine + S-methyl-5'-thioadenosine (EC 2.5.1.16; SPERMIDINESYN-RXN)
   enzyme: spermidine synthase, encoded by Sphfalx17G093500
[S-methyl-5'-thioadenosine degradation I]
4. S-methyl-5'-thioadenosine + H2O => 5-(methylsulfanyl)-D-ribose + adenine (EC 3.2.2.9, 3.2.2.16; METHYLTHIOADENOSINE-NUCLEOSIDASE-RXN)
   enzyme: 5'-methylthioadenosine nucleosidase, encoded by Sphfalx01G110400, Sphfalx08G083000
5. ATP + 5-(methylsulfanyl)-D-ribose => H+ + ADP + S-methyl-5-thio-α-D-ribose 1-phosphate (EC 2.7.1.100; 5-METHYLTHIORIBOSE-KINASE-RXN)
   enzyme: MTR kinase, encoded by Sphfalx15G053400

Genes (12): Sphfalx05G130800, Sphfalx06G109000, Sphfalx01G154000, Sphfalx08G073900, Sphfalx12G081700, Sphfalx05G074800, Sphfalx18G038600, Sphfalx18G038800, Sphfalx17G093500, Sphfalx01G110400, Sphfalx08G083000, Sphfalx15G053400

Identifier: PWY-7528
Synonyms: 5'-methylthioadenosine cycle; MTA cycle; Yang cycle
Pathway class: L-methionine Salvage
Sub-pathways: S-methyl-5'-thioadenosine degradation I; spermidine biosynthesis I; S-adenosyl-L-methionine biosynthesis
Evidence in the reference record: computational

Summary (from the reference record of this pathway):
The biosynthesis of several important metabolites involves the consumption of L-methionine through the utilization of S-adenosyl-L-methionine (SAM), in a reaction that releases S-methyl-5'-thioadenosine (MTA). These metabilites include polyamines (see spermine biosynthesis, spermidine biosynthesis I and aminopropylcadaverine biosynthesis), ethene (see ethylene biosynthesis I (plants)), and bacterial auto-inducers (see autoinducer AI-1 biosynthesis). S-methyl-5'-thioadenosine is a strong inhibitor of polyamine biosynthesis and transmethylation reactions, and its concentration is tightly regulated through the methionine salvage cycle, where MTA is recycled through a series of reactions back to L-methionine. The methionine salvage pathway, also called the Yang cycle, is present with some variations in all types of organisms [PMID 19946895] (Escherichia coli is a notorious exception). It has been partially characterized from a number of organisms, including bacteria [PMID 8227039, 7852397, 8694776, 9880484, 11371200], plants, yeast [PMID 3906034], protozoal parasites [PMID 8585735, 11443076] and rat [PMID 7007366, 7068632, 7852397]. The pathway was best studied in the Gram-negative bacterium Klebsiella pneumoniae. While most of the pathway is conserved among all organisms, several variants exist that differ in the initial steps of the pathway, between S-methyl-5'-thioadenosine (MTA) and 5-(methylthio)ribulose 1-phosphate (MTRP). These variants, describing bacteria and plants, higher eukaryotes, and protozoa, are described by several pathways under S-methyl-5'-thioadenosine Degradation. This metabolic differences in the early steps of the methionine salvage pathway are being exploited for developing new drugs targeted against pathogenic microorganisms [PMID 2854458, 2153115, 1929327]. Several variants of the methionine salvage cycle are available in MetaCyc. The pathway shown here operates in bacteria and plants and includes polyamine biosynthesis. About This Pathway The pathway shown here depicts the formation of MTA by the production of the polyamine spermidine, although MTA is also formed during the biosynthesis of other polyamines. Unlike in higher eukaryotes, where the recycling of MTA to methionine starts with phosphorolytic cleavage by EC 2.4.2.28, S-methyl-5′-thioadenosine phosphorylase to yield S-(methyl-5-thio-α-D-ribose 1-phosphate, in most bacteria and plants this conversion is achieved by the action of two enzymes - EC 3.2.2.16, methylthioadenosine nucleosidase and EC 2.7.1.100, S-methyl-5-thioribose kinase, via the intermediate S-methyl-5-thio-D-ribose [PMID 8694776, 10574451] (see S-methyl-5'-thioadenosine degradation I). Once S-(methyl-5-thio-α-D-ribose 1-phosphate is formed, it is recycled back to L-methionine in 6 steps, comprising an isomerase, a dehydratase, an enolase, a phosphatase, an oxygenase, and a transaminase. The last enzyme, a glutamine-dependent transaminase, produces the byproduct 2-oxoglutaramate, which is believed to be toxic. Thus an additional enzyme, an ω-amidase that converts the latter to 2-oxoglutarate, is also considered a part of the pathway [PMID 24837359]. A few notes of interest about the enzymes of this pathway At least in some strains, such as Bacillus subtilis, EC 5.3.2.5, 2,3-diketo-5-methylthiopentyl-1-phosphate enolase, is a one of the few members of the RubisCO protein family [PMID 17352497]. The reaction catalyzed by EC 1.13.11.54, acireductone dioxygenase [iron(II)-requiring], can occur non-enzymatically in the presence of air. It is yet unknown whether the non-enzymatic reaction occurs in vivo [PMID 7852397]. If the enzyme that usually catalyzes this reaction binds a Ni2+ instead of Fe2+, it catalyzes a different reaction (EC 1.13.11.53, acireductone dioxygenase (Ni2+-requiring)), forming a shunt of the methionine salvage pathway (see 3-methylthiopropanoate biosynthesis) [PMID 7852397, 9880484, 11371200]. While the purpose of this shunt is yet unknown, it has been suggested that it may provide a mechanism for regulating L-methionine levels in vivo [PMID 11371200]. In some organisms, such as Klebsiella oxytoca, the reactions catalyzed by EC 5.3.2.5, 2,3-diketo-5-methylthiopentyl-1-phosphate enolase (MtnW) and EC 3.1.3.87, 2-hydroxy-3-keto-5-methylthiopentenyl-1-phosphate phosphatase (MtnX) are catalyzed by a single enzyme, EC 3.1.3.77, acireductone synthase (MtnC).
